Organism: Spirodela polyrhiza
Source: MapMan bin assignment (MapMan store resource 545)

Genes assigned to this bin (1):
- spipo22g0000200

MapMan bin: Protein biosynthesis > ribosome biogenesis > small ribosomal subunit (SSU) > SSU processome > pre-40S ribosomal subunit nuclear assembly > UtpB module > assembly factor (UTP18)
Identifier: 17.1.3.2.1.3.1
Parent bin: Protein biosynthesis > ribosome biogenesis > small ribosomal subunit (SSU) > SSU processome > pre-40S ribosomal subunit nuclear assembly > UtpB module
